# Inositol phosphate metabolism - Dermacoccus sp. PAMC28757
KEGG pathway derm00562
Organism: Dermacoccus sp. PAMC28757 (Prokaryotes > Bacteria > Actinomycetota > Dermacoccus)
Derived from the reference map by orthology, which does not show that the pathway is active here.
Class: Metabolism > Carbohydrate metabolism

[Reactions]
- 1D-myo-Inositol 3-phosphate => myo-Inositol. 1D-myo-Inositol 3-phosphate + H2O <=> myo-Inositol + Orthophosphate (R01187, EC 3.1.3.25). Catalysed by myo-inositol-1(or 4)-monophosphatase: H7F30_11805.
- Inositol 1-phosphate => myo-Inositol. Inositol 1-phosphate + H2O <=> myo-Inositol + Orthophosphate (R01185, EC 3.1.3.25). Catalysed by myo-inositol-1(or 4)-monophosphatase: H7F30_11805.
- 3-Oxopropanoate => Acetyl-CoA. 3-Oxopropanoate + CoA + NAD+ <=> Acetyl-CoA + CO2 + NADH + H+ (R00705, EC 1.2.1.18, 1.2.1.27). Catalysed by malonate-semialdehyde dehydrogenase (acetylating) / methylmalonate-semialdehyde dehydrogenase: H7F30_02480.
- 3-Oxopropanoate => Acetyl-CoA. 3-Oxopropanoate + CoA + NADP+ <=> Acetyl-CoA + CO2 + NADPH + H+ (R00706, EC 1.2.1.18). Catalysed by malonate-semialdehyde dehydrogenase (acetylating) / methylmalonate-semialdehyde dehydrogenase: H7F30_02480.
- Glycerone phosphate => D-Glyceraldehyde 3-phosphate. D-Glyceraldehyde 3-phosphate <=> Glycerone phosphate (R01015, EC 5.3.1.1). Catalysed by triosephosphate isomerase (TIM): H7F30_10400.
- myo-Inositol 4-phosphate => myo-Inositol. myo-Inositol 4-phosphate + H2O <=> myo-Inositol + Orthophosphate (R01186, EC 3.1.3.25). Catalysed by myo-inositol-1(or 4)-monophosphatase: H7F30_11805.
- D-Glucose 6-phosphate <=> 1D-myo-Inositol 3-phosphate (R07324, EC 5.5.1.4). Catalysed by myo-inositol-1-phosphate synthase: H7F30_03265.
